Organism: Parapontixanthobacter aurantiacus. Proteins placed by automatic annotation (unreviewed entries).

Sub-pathway: L-cysteine from L-serine
Step 2 of 2: cysteine synthase (EC 2.5.1.47). Genes: cysK (GRI38_04450, A0A844ZDH4)
  O-acetyl-L-serine + hydrogen sulfide = L-cysteine + acetate [RHEA:14829]

Pathway: L-cysteine biosynthesis (amino-acid biosynthesis) in Parapontixanthobacter aurantiacus.
